pyrimidine deoxyribonucleosides salvage

Organism: Zea mays CML333
Source: MaizeGDB_E2P2_CML333 E2P2 pathway table (computationally predicted pathway/genome database)

Identifier: PWY-7199
Pathway class: Pyrimidine Nucleotide Salvage
Linked pathways: dTMP -> pyrimidine deoxyribonucleotide phosphorylation; dCMP -> pyrimidine deoxyribonucleotide phosphorylation
Evidence in the reference record: computational

Summary (from the reference record of this pathway):
General Background Deoxyribonucleotides are synthesised de novo at the diphosphate level through reduction of the 2’-hydroxyl group of the corresponding ribonucleotides (see pyrimidine deoxyribonucleotides de novo biosynthesis I). This reduction is mediated by the key enzyme ribonucleoside-diphosphate reductase. The de novo synthesis of ribonucleotides is very expensive, and organisms have adapted to salvage potential precursors from their environment. Since nucleotides can not be imported into the cell due to the negative charge of the phosphate groups, salvage is limited to free bases and nucleosides. Salvage is very important for many types of organisms and cells. It has been shown that in quiescent or terminally differentiated mammalian cells, resting in the G0 phase, ribonucleotide reductase is not produced due to a block during transcription and the cells rely on salvage for deoxyribonucleotides for DNA repair [PMID 3044582, 1696835]. Similarly, the salvage pathway is the sole provider of deoxyribonucleotides to be used in DNA repair or mitochondrial DNA replication in G1 cells. Studies with the plant Arabidopsis thaliana showed that uracil salvage is necessary for early development [PMID 19563437] and that uridine salvage plays a crucial role in photoassimilate allocation and partioning [PMID 21828290]. The deoxyribonucleosides enter through the cell membrane by facilitated diffusion via a low affinity, high capacity, non-concentrative nucleoside carrier protein with a wide specificity, possessed by almost all animal cells [PMID 3048401]. The next step in the salvage pathway is the phosphorylation of the nucleosides to monophosphates. Once phosphorylation occurs, the nucleotides are trapped intracellularly due to their negative charge. About This Pathway Deoxyribonucleoside kinases salvage deoxyribonucleosides by phosphorylating them at the 5' position. The key enzymes in the salvage of pyrimidine deoxyribonucleosides are thymidine kinase (EC 2.7.1.21) (which also phosphorylates deoxyuridine) and deoxycytidine kinase (EC 2.7.1.74). This salvage pathway is well characterized in bacteria [PMID 402352], mammals [PMID 7494863], and plants [PMID 22897443]. Mammalian cells contain both of these kinases. In humans deoxycytidine kinase is encoded by the DCK gene, while two isozymes, encoded by TK1 and TK2, catalyze thymidine kinase activity [PMID 6281270, 8380161]. Arabidopsis thaliana posseses two thymidine kinase genes (TK1a and TK1b), and a broad substrate range deoxynucleoside kinase encoded by a single DNK gene that can phosphorylate both 2'-deoxyuridine and 2'-deoxycytidine [PMID 22897443]. Most eubacteria also employ this salvage pathway. However, some organisms, including Escherichia coli and Salmonella enterica enterica serovar Typhi, lack the enzyme that phosphorylates deoxycytidine. The yeast Saccharomyces cerevisiae does not have any deoxyribonucleoside kinases, and thus does not possess this pathway. In addition to these two kinases, the pathway also shows how 2'-deoxycytidine can be salvaged for the synthesis of deoxythymidine nucleotides. This is enabled by deamination to 2'-deoxyuridine, followed by phosphorylation by thymidine kinase to form dUMP. The latter can be converted directly to dTMP by the action of thymidylate synthase (EC 2.1.1.45).

Steps:
1. H+ + H2O + 2'-deoxycytidine => 2'-deoxyuridine + ammonium (EC 3.5.4.5; CYTIDEAM-RXN)
   enzyme: cytidine deaminase, encoded by Zm00026ab156050, Zm00026ab364720
2. 2'-deoxyuridine + ATP => H+ + dUMP + ADP (EC 2.7.1.145, 2.7.1.21; DURIDKI-RXN)
   no enzyme is linked to this step in the database
3. a 5,10-methylenetetrahydrofolate + dUMP => dTMP + a 7,8-dihydrofolate (EC 2.1.1.45; THYMIDYLATESYN-RXN)
   enzyme: thymidylate synthase, encoded by Zm00026ab112380, Zm00026ab171280, Zm00026ab181230
4. thymidine + ATP => H+ + dTMP + ADP (EC 2.7.1.145, 2.7.1.21; THYKI-RXN)
   no enzyme is linked to this step in the database
5. 2'-deoxycytidine + a nucleoside triphosphate => dCMP + a nucleoside diphosphate + H+ (EC 2.7.1.74; DEOXYCYTIDINE-KINASE-RXN)
   enzyme: deoxycytidine kinase, encoded by Zm00026ab147100, Zm00026ab352150
   follows step 1

Genes (7): Zm00026ab156050, Zm00026ab364720, Zm00026ab112380, Zm00026ab171280, Zm00026ab181230, Zm00026ab147100, Zm00026ab352150
